UDP-N-acetyl-alpha-D-glucosamine biosynthesis in Acinetobacter gyllenbergii CIP 110306 = MTCC 11365

Class: Nucleotide-sugar biosynthesis. Proteins placed by automatic annotation (unreviewed entries).

Sub-pathway: UDP-N-acetyl-alpha-D-glucosamine from N-acetyl-alpha-D-glucosamine 1-phosphate
Step 1 of 1: UDP-N-acetylglucosamine diphosphorylase (EC 2.7.7.23); glucosamine-1-phosphate N-acetyltransferase (EC 2.3.1.157). Genes: glmU (F957_00115, A0A829HMI4)
  N-acetyl-alpha-D-glucosamine 1-phosphate + UTP + H(+) = UDP-N-acetyl-alpha-D-glucosamine + diphosphate [RHEA:13509]
  alpha-D-glucosamine 1-phosphate + acetyl-CoA = N-acetyl-alpha-D-glucosamine 1-phosphate + CoA + H(+) [RHEA:13725]
